Organism: Zea mays
Source: MapMan bin assignment (PLAZA 5.0)

Genes assigned to this bin (3):
- LOC103641305 (lysine-specific histone demethylase 1 homolog 2)
- LOC103627761 (lysine-specific histone demethylase 1 homolog 1)
- LOC100281678 (flowering locus D)

MapMan bin: Chromatin organisation > post-translational histone modification > histone lysine methylation > AOD group histone demethylase activities > lysine-specific demethylase (LDL/KDM1)
Identifier: 12.3.3.7.1
Parent bin: Chromatin organisation > post-translational histone modification > histone lysine methylation > AOD group histone demethylase activities
